Polypeptide chain elongation in Cutibacterium granulosum DSM 20700

Class: Protein biosynthesis. Proteins placed by automatic annotation (unreviewed entries).

Other members. Genes: efp (H641_01553, U1FG16)
